Transport, Inner Membrane in Halostagnicola larsenii XH-48
Subsystem of KBase model GCF_000517625.1, a genome-scale metabolic model of Halostagnicola larsenii XH-48. It holds 28 reactions and 39 genes.
The model file names no subsystems; reactions are grouped by the subsystem or pathway that their identifiers have in BiGG, VMH, KEGG or MetaCyc, so a group may be only a fragment of its pathway.

reaction | equation | compartment | EC | gene rule | PMID
Cob(1)alamin transport via ABC system | H2O [cytosol] + ATP [cytosol] + Cbl [extracellular space] → ADP [cytosol] + Phosphate [cytosol] + H+ [cytosol] + Cbl [cytosol] | several | 3.6.3.33 | btuC | -
D-glucosamine transport via PEP:Pyr PTS | Phosphoenolpyruvate [cytosol] + GLUM [extracellular space] ⇌ Pyruvate [cytosol] + D-Glucosamine phosphate [cytosol] | several | - | ptsP and ptsP | -
D-fructose transport via PEP:Pyr PTS | Phosphoenolpyruvate [cytosol] + D-Fructose [extracellular space] ⇌ Pyruvate [cytosol] + D-fructose-1-phosphate [cytosol] | several | - | ptsP and ptsP and HALLA_RS08425 | -
mannitol transport via PEP:Pyr PTS | Phosphoenolpyruvate [cytosol] + D-Mannitol [extracellular space] ⇌ Pyruvate [cytosol] + D-mannitol-1-phosphate [cytosol] | several | - | ptsP and ptsP | -
maltose transport via PEP:Pyr PTS | Phosphoenolpyruvate [cytosol] + Maltose [extracellular space] ⇌ Pyruvate [cytosol] + maltose-6-phosphate [cytosol] | several | - | ptsP and ptsP | -
sucrose transport via PEP:Pyr PTS | Phosphoenolpyruvate [cytosol] + Sucrose [extracellular space] ⇌ Pyruvate [cytosol] + 6-Phosphosucrose [cytosol] | several | - | ptsP and ptsP | -
Galactitol transport via PEP:Pyr PTS | Phosphoenolpyruvate [cytosol] + Dulcose [extracellular space] ⇌ Pyruvate [cytosol] + Galactitol 1-phosphate [cytosol] | several | - | ptsP and ptsP | -
N-Acetyl-D-glucosamine transport via PEP:Pyr PTS | Phosphoenolpyruvate [cytosol] + N-Acetyl-D-glucosamine [extracellular space] ⇌ Pyruvate [cytosol] + N-Acetyl-D-glucosamine 6-phosphate [cytosol] | several | - | ptsP and ptsP | -
arbutin transport via PEP:Pyr PTS | Phosphoenolpyruvate [cytosol] + Ursin [extracellular space] ⇌ Pyruvate [cytosol] + Arbutin-6P [cytosol] | several | - | HALLA_RS02625 and ptsP and ptsP | -
D-sorbitol transport via PEP:Pyr PTS | Phosphoenolpyruvate [cytosol] + Sorbitol [extracellular space] ⇌ Pyruvate [cytosol] + Sorbitol 6-phosphate [cytosol] | several | - | ptsP and ptsP | -
D-mannose transport via PEP:Pyr PTS | Phosphoenolpyruvate [cytosol] + D-Mannose [extracellular space] ⇌ Pyruvate [cytosol] + D-mannose-6-phosphate [cytosol] | several | - | ptsP and ptsP | -
D-glucose transport via PEP:Pyr PTS | D-Glucose [extracellular space] + Phosphoenolpyruvate [cytosol] ⇌ Pyruvate [cytosol] + D-glucose-6-phosphate [cytosol] | several | - | ptsP and ptsP | -
trehalose transport via PEP:Pyr PTS | Phosphoenolpyruvate [cytosol] + TRHL [extracellular space] ⇌ Pyruvate [cytosol] + Trehalose 6-phosphate [cytosol] | several | - | ptsP and ptsP | -
ATP phosphohydrolase (glycerol-3-phosphate-importing) | H2O [cytosol] + ATP [cytosol] + Glycerol-3-phosphate [extracellular space] → ADP [cytosol] + Phosphate [cytosol] + H+ [cytosol] + Glycerol-3-phosphate [cytosol] | several | 3.6.3.20, 7.6.2.j | HALLA_RS18685 | -
Na+/glutamate symport | L-Glutamate [extracellular space] + Na+ [extracellular space] ⇌ L-Glutamate [cytosol] + Na+ [cytosol] | several | - | HALLA_RS17430 and HALLA_RS19395 | -
nonpolar-amino-acid-transporting ATPase | H2O [cytosol] + ATP [cytosol] + L-Leucine [extracellular space] → ADP [cytosol] + Phosphate [cytosol] + H+ [cytosol] + L-Leucine [cytosol] | several | 3.6.3.22 | (HALLA_RS00005 and HALLA_RS14485) or (HALLA_RS14495 and HALLA_RS00015) or (HALLA_RS00010 and HALLA_RS15440) or (HALLA_RS00025 and HALLA_RS14500) | -
spermidine transport via ABC system | H2O [cytosol] + ATP [cytosol] + Spermidine [extracellular space] → ADP [cytosol] + Phosphate [cytosol] + H+ [cytosol] + Spermidine [cytosol] | several | 3.6.3.31 | HALLA_RS16435 and HALLA_RS13710 | -
putrescine transport via ABC system | H2O [cytosol] + ATP [cytosol] + Putrescine [extracellular space] → ADP [cytosol] + Phosphate [cytosol] + H+ [cytosol] + Putrescine [cytosol] | several | 3.6.3.31 | HALLA_RS16435 and HALLA_RS13710 | -
L-arabinose transport via ABC system | H2O [cytosol] + ATP [cytosol] + L-Arabinose [extracellular space] → ADP [cytosol] + Phosphate [cytosol] + H+ [cytosol] + L-Arabinose [cytosol] | several | - | HALLA_RS07165 and HALLA_RS16290 and HALLA_RS14725 and HALLA_RS15075 and HALLA_RS15990 | -
ATP phosphohydrolase (disaccharide-importing) | H2O [cytosol] + ATP [cytosol] + Amylotriose [extracellular space] → ADP [cytosol] + Phosphate [cytosol] + H+ [cytosol] + Amylotriose [cytosol] | several | 3.6.3.18 | HALLA_RS07170 and HALLA_RS15975 and HALLA_RS15060 and HALLA_RS15985 and HALLA_RS14730 and HALLA_RS07165 and HALLA_RS16285 and HALLA_RS14735 and HALLA_RS07180 and HALLA_RS01770 and HALLA_RS07175 and HALLA_RS01780 and HALLA_RS14725 and HALLA_RS17475 and HALLA_RS14740 and HALLA_RS15075 and HALLA_RS15990 | -
Maltose-ABC transport | H2O [cytosol] + ATP [cytosol] + Maltose [extracellular space] → ADP [cytosol] + Phosphate [cytosol] + H+ [cytosol] + Maltose [cytosol] | several | 3.6.3.18, 3.6.3.19, 3.A.1.1.- | (HALLA_RS07165 and HALLA_RS14725 and HALLA_RS15075 and HALLA_RS15990) or (HALLA_RS07165 and HALLA_RS16290 and HALLA_RS14725 and HALLA_RS15075 and HALLA_RS15990) or (HALLA_RS07170 and HALLA_RS15060 and HALLA_RS15975 and HALLA_RS15985 and HALLA_RS14730 and HALLA_RS16285 and HALLA_RS14735 and HALLA_RS07180 and HALLA_RS07175 and HALLA_RS01780 and HALLA_RS01770 and HALLA_RS14740 and HALLA_RS17475) | -
formate transport in via proton symport | Formate [extracellular space] + H+ [extracellular space] ⇌ Formate [cytosol] + H+ [cytosol] | several | - | HALLA_RS17900 | -
manganese transport in via proton symport | Mn2+ [extracellular space] + H+ [extracellular space] → Mn2+ [cytosol] + H+ [cytosol] | several | 2.A.55.-.- | HALLA_RS05175 | -
maltohexaose transport via ABC system | H2O [cytosol] + ATP [cytosol] + Maltohexaose [extracellular space] → ADP [cytosol] + Phosphate [cytosol] + H+ [cytosol] + Maltohexaose [cytosol] | several | - | (HALLA_RS14735 and HALLA_RS07175) or (HALLA_RS07170 and HALLA_RS15060 and HALLA_RS15985 and HALLA_RS14730 and HALLA_RS16285 and HALLA_RS01780) or (HALLA_RS07165 and HALLA_RS14725 and HALLA_RS15075 and HALLA_RS15990) or (HALLA_RS15975 and HALLA_RS07180 and HALLA_RS01770 and HALLA_RS14740 and HALLA_RS17475) | -
nonpolar-amino-acid-transporting ATPase | H2O [cytosol] + ATP [cytosol] + L-Isoleucine [extracellular space] → ADP [cytosol] + Phosphate [cytosol] + H+ [cytosol] + L-Isoleucine [cytosol] | several | 3.6.3.22 | (HALLA_RS00005 and HALLA_RS14485) or (HALLA_RS14495 and HALLA_RS00015) or (HALLA_RS00010 and HALLA_RS15440) or (HALLA_RS00025 and HALLA_RS14500) | -
nonpolar-amino-acid-transporting ATPase | H2O [cytosol] + ATP [cytosol] + L-Valine [extracellular space] → ADP [cytosol] + Phosphate [cytosol] + H+ [cytosol] + L-Valine [cytosol] | several | 3.6.3.22 | (HALLA_RS00005 and HALLA_RS14485) or (HALLA_RS14495 and HALLA_RS00015) or (HALLA_RS00010 and HALLA_RS15440) or (HALLA_RS00025 and HALLA_RS14500) | -
thiamine transport via ABC system | H2O [cytosol] + ATP [cytosol] + Thiamin [extracellular space] → ADP [cytosol] + Phosphate [cytosol] + H+ [cytosol] + Thiamin [cytosol] | several | 7.6.2.p | HALLA_RS13715 and HALLA_RS13720 | -
D-Glucose-ABC transport | H2O [cytosol] + ATP [cytosol] + D-Glucose [extracellular space] → ADP [cytosol] + Phosphate [cytosol] + D-Glucose [cytosol] + H+ [cytosol] | several | 7.5.2.- | HALLA_RS07165 and HALLA_RS16290 and HALLA_RS14725 and HALLA_RS15075 and HALLA_RS15990 | -

Genes: btuC, ptsP, HALLA_RS08425, HALLA_RS18685, HALLA_RS17430, HALLA_RS19395, HALLA_RS00005, HALLA_RS14485, HALLA_RS14495, HALLA_RS00015, HALLA_RS00010, HALLA_RS15440, HALLA_RS00025, HALLA_RS14500, HALLA_RS16435, HALLA_RS13710, HALLA_RS02625, HALLA_RS07165, HALLA_RS16290, HALLA_RS14725, HALLA_RS15075, HALLA_RS15990, HALLA_RS07170, HALLA_RS15975, HALLA_RS15060, HALLA_RS15985, HALLA_RS14730, HALLA_RS16285, HALLA_RS14735, HALLA_RS07180, HALLA_RS01770, HALLA_RS07175, HALLA_RS01780, HALLA_RS17475, HALLA_RS14740, HALLA_RS17900, HALLA_RS05175, HALLA_RS13715, HALLA_RS13720